A KEGG organism pathway
Organism: Muntiacus reevesi (Reeves' muntjac) (Eukaryotes > Animals > Mammals > Artiodactyla)
The steps and any description are KEGG's general ones. This genome's genes are matched to them by orthology.

Interactions and regulation (reference wiring, genes placed by orthology):
* Key: -> activation, -| inhibition, => induced expression, =| repressed expression, --- binding, -+- dissociation, ..> indirect effect, -/- lost interaction, ... state change.
* TLR9 -> MYD88
* TLR2/TLR4 -> MYD88
* HGF -> MET
* ITGAL/ITGB2 --- 136155719 [ICAM1]/136166450 [ICAM1]
* CD40LG --- CD40

Genes:
* TNF (136151437): tumor necrosis factor superfamily, member 2 [K03156]
* CD40 (136159657): tumor necrosis factor receptor superfamily member 5 [K03160]
* CD40LG (136154286): tumor necrosis factor ligand superfamily member 5 [K03161]
* IL1B (136162876): interleukin 1 beta [K04519]
* LRP1 (136167302): low-density lipoprotein receptor-related protein 1 (alpha-2-macroglobulin receptor) [K04550]
* THBS3 (136144850): (RefSeq) thrombospondin-3 isoform X1 [K04659]
* THBS2 (136165069): (RefSeq) thrombospondin-2 isoform X1 [K04659]
* COMP (136165291): (RefSeq) cartilage oligomeric matrix protein [K04659]
* THBS4 (136171990): (RefSeq) thrombospondin-4 [K04659]
* IFNG (136166154): interferon gamma [K04687]
* MYD88 (136167733): myeloid differentiation primary response protein MyD88 [K04729]
* MET (136171193): proto-oncogene tyrosine-protein kinase Met [K05099; EC 2.7.10.1]
* IL6 (136171080): interleukin 6 [K05405]
* IL12A (136173428): interleukin 12A [K05406]
* CSF3 (136149957): granulocyte colony-stimulating factor [K05423]
* IL10 (136168954): interleukin 10 [K05443]
* HGF (136170686): hepatocyte growth factor [K05460]
* IL18 (136174704): interleukin 18 [K05482]
* ITGAL (136158544): (RefSeq) integrin alpha-L isoform X1 [K05718]
* SDC1 (136162736): syndecan 1 [K06257]
* 136170440: platelet glycoprotein 4-like [K06259]
* 136170441: platelet glycoprotein 4-like [K06259]
* 136170448: platelet glycoprotein 4 [K06259]
* ITGB2 (136173078): (RefSeq) integrin beta-2 [K06464]
* PECAM1 (136149220): platelet/endothelial cell adhesion molecule [K06471]
* 136155719: intercellular adhesion molecule 1 [K06490]
* 136166450: LOW QUALITY PROTEIN: intercellular adhesion molecule 1-like [K06490]
* SELE (136169016): selectin, endothelial cell [K06494]
* SELP (136169014): selectin, platelet [K06496]
* CD81 (136168895): (RefSeq) CD81 antigen [K06508]
* VCAM1 (136148413): vascular cell adhesion molecule 1 [K06527]
* KLRB1 (136159956): killer cell lectin-like receptor subfamily B [K06543]
* ACKR1 (136161134): atypical chemokine receptor 1 [K06574]
* GYPC (136165239): glycophorin C [K06576]
* KLRK1 (136159866): killer cell lectin-like receptor subfamily K member 1 [K06728]
* CXCL8 (136152981): interleukin 8 [K10030]
* TLR2 (136145957): (RefSeq) toll-like receptor 2 [K10159]
* TLR4 (136176610): toll-like receptor 4 [K10160]
* TLR9 (136167808): toll-like receptor 9 [K10161]
* TGFB1 (136161363): transforming growth factor beta-1 [K13375]
* TGFB2 (136169988): transforming growth factor beta-2 [K13376]
* TGFB3 (136171685): transforming growth factor beta-3 [K13377]
* 136158411: hemoglobin subunit alpha-like [K13822]
* 136158412: hemoglobin subunit alpha [K13822]
* 136174249: hemoglobin fetal subunit beta [K13823]
* 136149255: C-C motif chemokine 2 [K14624]
* THBS1 (136172382): thrombospondin 1 [K16857]
* 136159812: killer cell lectin-like receptor subfamily A [K23459]

Name of this pathway: Malaria - Muntiacus reevesi (Reeves' muntjac)
KEGG pathway mree05144
Class: Human Diseases > Infectious disease: parasitic
